EMBL GEMs Desulfovibrio inopinatus DSM 10711: Tyrosine, Tryptophan, and Phenylalanine Metabolism
Organism: Desulfovibrio inopinatus DSM 10711
22 reactions and 31 genes.
The model file names no subsystems; reactions are grouped by the subsystem or pathway that their identifiers have in BiGG, VMH, KEGG or MetaCyc, so a group may be only a fragment of its pathway.

1. 3-deoxy-D-arabino-heptulosonate 7-phosphate synthetase (DDPA), EC 2.5.1.54
   D-Erythrose 4-phosphate + H2O + Phosphoenolpyruvate -> 2-Dehydro-3-deoxy-D-arabino-heptonate 7-phosphate + Phosphate  (cytosol)
   Genes: WP_027184783.1

2. 3-dehydroquinate synthase (DHQS), EC 4.2.3.4
   2-Dehydro-3-deoxy-D-arabino-heptonate 7-phosphate -> 3-Dehydroquinate + Phosphate  (cytosol)
   Genes: WP_027186302.1 or WP_051261515.1

3. 3-dehydroquinate dehydratase, irreversible (DHQTi), EC 4.2.1.10
   3-Dehydroquinate -> 3-Dehydroshikimate + H2O  (cytosol)
   Genes: WP_027186151.1

4. Shikimate dehydrogenase (SHK3Dr), EC 1.1.1.282
   3-Dehydroshikimate + H+ + NADPH <-> NADP+ + Shikimate  (cytosol)
   Genes: WP_051261682.1

5. Shikimate kinase (SHKK), EC 2.7.1.71
   ATP + Shikimate -> ADP + H+ + Shikimate 5-phosphate  (cytosol)
   Genes: WP_027186302.1 or WP_051261346.1

6. 3-phosphoshikimate 1-carboxyvinyltransferase (PSCVT), EC 2.5.1.19
   Phosphoenolpyruvate + Shikimate 5-phosphate <-> 5-O-(1-Carboxyvinyl)-3-phosphoshikimate + Phosphate  (cytosol)
   Genes: WP_027185608.1

7. Chorismate synthase (CHORS), EC 4.2.3.5
   5-O-(1-Carboxyvinyl)-3-phosphoshikimate -> Chorismate + Phosphate  (cytosol)
   Genes: WP_027184436.1

8. Anthranilate synthase (ANS), EC 4.1.3.27
   Chorismate + L-Glutamine -> Anthranilate + L-Glutamate + H+ + Pyruvate  (cytosol)
   Genes: WP_027184387.1 or WP_027185610.1 or WP_084448700.1 or (WP_027185610.1 and WP_027185611.1)

9. Anthranilate phosphoribosyltransferase (ANPRT), EC 2.4.2.18
   Anthranilate + 5-Phospho-alpha-D-ribose 1-diphosphate -> Diphosphate + N-(5-Phospho-D-ribosyl)anthranilate  (cytosol)
   Genes: WP_027184387.1 or WP_027185610.1

10. Phosphoribosylanthranilate isomerase (irreversible) (PRAIi), EC 5.3.1.24
   N-(5-Phospho-D-ribosyl)anthranilate -> 1-(2-Carboxyphenylamino)-1-deoxy-D-ribulose 5-phosphate  (cytosol)
   Genes: WP_027184385.1

11. Indole-3-glycerol-phosphate synthase (IGPS), EC 4.1.1.48
   1-(2-Carboxyphenylamino)-1-deoxy-D-ribulose 5-phosphate + H+ -> C'-(3-Indolyl)-glycerol 3-phosphate + CO2 + H2O  (cytosol)
   Genes: WP_027184385.1 or WP_027184386.1

12. Tryptophan synthase (indoleglycerol phosphate) (TRPS1), EC 4.2.1.20
   C'-(3-Indolyl)-glycerol 3-phosphate + L-Serine -> Glyceraldehyde 3-phosphate + H2O + L-Tryptophan  (cytosol)
   Genes: WP_027184384.1 or (WP_027182981.1 and WP_027184383.1) or (WP_027184383.1 and WP_027184384.1)

13. Tryptophan synthase (indoleglycerol phosphate) (TRPS3), EC 4.2.1.20
   C'-(3-Indolyl)-glycerol 3-phosphate -> Glyceraldehyde 3-phosphate + Indole  (cytosol)
   Genes: WP_027184383.1

14. Tryptophan synthase (indole) (TRPS2), EC 4.2.1.20
   Indole + L-Serine -> H2O + L-Tryptophan  (cytosol)
   Genes: WP_027182981.1 or WP_027184384.1

15. Phenylalanine transaminase (PHETA1), EC 2.6.1.9
   2-Oxoglutarate + L-Phenylalanine <-> L-Glutamate + Phenylpyruvate  (cytosol)
   Genes: WP_027182700.1 or WP_027182716.1 or WP_027182734.1 or WP_027183489.1 or WP_027185170.1 or WP_027186078.1 or WP_027186161.1 or WP_034643535.1

16. Tyrosine transaminase (TYRTA), EC 2.6.1.1, 2.6.1.5, 2.6.1.57
   2-Oxoglutarate + L-Tyrosine <-> 3-(4-Hydroxyphenyl)pyruvate + L-Glutamate  (cytosol)
   Genes: WP_027182700.1 or WP_027182734.1 or WP_027183489.1 or WP_027186078.1 or WP_027186161.1 or WP_034643535.1

17. Indolepyruvate ferredoxin oxidoreductase (hydroxyphenylpyvurate) (IOR3b)
   3-(4-Hydroxyphenyl)pyruvate + CoA + Ferredoxin (oxidized form 4:2) <-> CO2 + H+ + 4 Hydroxyphenylacetyl CoA C29H42N7O18P3S + Ferredoxin (reduced form 4:2)  (cytosol)
   Genes: WP_027184650.1 and WP_027184651.1 and WP_027184652.1 and WP_027184653.1

18. Indolepyruvate ferredoxin oxidoreductase (phenylpyvurate) (IOR2b)
   CoA + Phenylpyruvate + Ferredoxin (oxidized form 4:2) <-> CO2 + H+ + Phenylacetyl-CoA + Ferredoxin (reduced form 4:2)  (cytosol)
   Genes: WP_027184650.1 and WP_027184651.1 and WP_027184652.1 and WP_027184653.1

19. Indolepyruvate ferredoxin oxidoreductase (IORb)
   CoA + Indolepyruvate + Ferredoxin (oxidized form 4:2) <-> CO2 + H+ + Ferredoxin (reduced form 4:2) + S-2-(indol-3-yl)acetyl-CoA  (cytosol)
   Genes: WP_027184650.1 and WP_027184651.1 and WP_027184652.1 and WP_027184653.1

20. Chorismate mutase (CHORM), EC 5.4.99.5
   Chorismate -> Prephenate  (cytosol)
   Genes: WP_027184783.1 or WP_027185607.1 or WP_027185609.1

21. Prephenate dehydrogenase (PPND), EC 1.3.1.12
   NAD+ + Prephenate -> 3-(4-Hydroxyphenyl)pyruvate + CO2 + NADH  (cytosol)
   Genes: WP_027185609.1

22. Prephenate dehydratase (PPNDH), EC 4.2.1.91
   H+ + Prephenate -> CO2 + H2O + Phenylpyruvate  (cytosol)
   Genes: WP_027185607.1